Organism: Zea mays

Ligands in cell-cell communication lists:
- A0A1D6JMY2: listed by PlantPhoneDB; from orthologs
- A0A1D6JQD6: listed by PlantPhoneDB; from orthologs
- A0A1D6LII9: listed by PlantPhoneDB; from orthologs
- A0A1D6MNC0: listed by PlantPhoneDB; from orthologs
- A0A317Y5S8: listed by PlantPhoneDB; from orthologs
- A0A317Y873: listed by PlantPhoneDB; from orthologs
- A0A3L6DQL6: listed by PlantPhoneDB; from orthologs
- A0A3L6DVG0: listed by PlantPhoneDB; from orthologs
- A0A3L6EAA8: listed by PlantPhoneDB; from orthologs
- A0A3L6EAL0: listed by PlantPhoneDB; from orthologs
- A0A3L6EKU3: listed by PlantPhoneDB; from orthologs
- A0A3L6EV15: listed by PlantPhoneDB; from orthologs
- A0A3L6FBC1: listed by PlantPhoneDB; from orthologs
- A0A3L6FDA1: listed by PlantPhoneDB; from orthologs
- A0A3L6FEU8: listed by PlantPhoneDB; from orthologs
- A0A3L6FTZ2: listed by PlantPhoneDB; from orthologs
- A0A3L6FZE4: listed by PlantPhoneDB; from orthologs
- Ann2: listed by PlantPhoneDB; from orthologs
- B4FCF5: listed by PlantPhoneDB; from orthologs
- B4FK84: listed by PlantPhoneDB; from orthologs
- B4FTD1: listed by PlantPhoneDB; from orthologs
- B4FTF8: listed by PlantPhoneDB; from orthologs
- B4G1D7: listed by PlantPhoneDB; from orthologs
- B6SHW9: listed by PlantPhoneDB; from orthologs
- B6SJU5: listed by PlantPhoneDB; from orthologs
- B6TS69: listed by PlantPhoneDB; from orthologs
- B6U7B7: listed by PlantPhoneDB; from orthologs
- C0P3E0: listed by PlantPhoneDB; from orthologs
- K7UBK6: listed by PlantPhoneDB; from orthologs
- LOC100193535: listed by PlantPhoneDB; from orthologs
- LOC100272368: listed by PlantPhoneDB; from orthologs
- LOC100273350: listed by PlantPhoneDB; from orthologs
- LOC100285108: listed by PlantPhoneDB; from orthologs
- LOC103647533: listed by PlantPhoneDB; from orthologs
- LOC103652578: listed by PlantPhoneDB; from orthologs
- Q41752: listed by PlantPhoneDB; from orthologs
- gst3a: listed by PlantPhoneDB; from orthologs
- gst3b: listed by PlantPhoneDB; from orthologs
- polyubiquitin: listed by PlantPhoneDB; from orthologs

Receptor: LOC100281741